A KEGG organism pathway
Organism: Desulfitobacterium metallireducens (Prokaryotes > Bacteria > Clostridia > Desulfitobacterium)
Projected from a reference pathway through KEGG orthologs, so not all of it need apply to this organism.

Genes
  DESME_14460: glycosyltransferase [K03208]
  DESME_05320: UDP-N-acetylmuramyl pentapeptide phosphotransferase [K02851; EC 2.7.8.33, 2.7.8.35]
  DESME_01340: serine O-acetyltransferase [K00640; EC 2.3.1.30]

Name of this pathway: Exopolysaccharide biosynthesis - Desulfitobacterium metallireducens
KEGG pathway dmt00543
Class: Metabolism > Glycan biosynthesis and metabolism
